Glycerophospholipid metabolism in Catenuloplanes japonicus NRRL B 16061
Subsystem of EMBL GEMs Catenuloplanes japonicus NRRL B 16061, a genome-scale metabolic model of Catenuloplanes japonicus NRRL B 16061. It holds 92 reactions and 24 genes.
The model file names no subsystems; reactions are grouped by the subsystem or pathway that their identifiers have in BiGG, VMH, KEGG or MetaCyc, so a group may be only a fragment of its pathway.

- 2-Acyl-sn-glycero-3-phosphoethanolamine (n-C14:1) + ATP + Tetradecenoate (n-C14:1) => AMP + Phosphatidylethanolamine (ditetradec-7-enoyl, n-C14:1) + Diphosphate in the cytosol. 2-acyl-glycerophospho-ethanolamine acyltransferase (n-C14:1), encoded by WP_085066942.1.
- 2-Acyl-sn-glycero-3-phosphoglycerol (n-C14:1) + ATP + Tetradecenoate (n-C14:1) => AMP + Phosphatidylglycerol (ditetradec-7-enoyl, n-C14:1) + Diphosphate in the cytosol. 2-acyl-glycerophospho-glycerol acyltransferase (n-C14:1), encoded by WP_085066942.1.
- 2-Acyl-sn-glycero-3-phosphoglycerol (n-C18:1) + ATP + Octadecenoate (n-C18:1) => AMP + Phosphatidylglycerol (dioctadec-11-enoyl, n-C18:1) + Diphosphate in the cytosol. 2-acyl-glycerophospho-glycerol acyltransferase (n-C18:1), encoded by WP_085066942.1.
- Dodecanoyl-ACP (n-C12:0ACP) + H+ + Phosphate => Acyl carrier protein + Dodecanoly-phosphate (n-C12:0) in the cytosol. Acyl-(acyl carrier protein):phosphate acyltransferase (C12:0), encoded by WP_033343888.1 or (WP_033342287.1 and WP_033343888.1).
- Dodecanoly-phosphate (n-C12:0) + Glycerol 3-phosphate => 1-dodecanoyl-sn-glycerol 3-phosphate + H+ + Phosphate in the cytosol. Acyl-phosphate:glycerol-3-phosphate acyltransferase (C12:0), no gene assigned.
- 1-dodecanoyl-sn-glycerol 3-phosphate + Dodecanoyl-ACP (n-C12:0ACP) => Acyl carrier protein + 1,2-didodecanoyl-sn-glycerol 3-phosphate in the cytosol. 1-tetradecanoyl-sn-glycerol 3-phosphate O-acyltransferase (n-C12:0) (EC 2.3.1.51), encoded by WP_033338472.1.
- CTP + H+ + 1,2-didodecanoyl-sn-glycerol 3-phosphate => CDP-1,2-didodecanoylglycerol + Diphosphate in the cytosol. CDP-diacylglycerol synthetase (n-C12:0) (EC 2.7.7.41), encoded by WP_051799730.1.
- CDP-1,2-didodecanoylglycerol + L-Serine => CMP + H+ + Phosphatidylserine (didodecanoyl, n-C12:0) in the cytosol. Phosphatidylserine syntase (n-C12:0) (EC 2.7.8.8), encoded by WP_033346476.1.
- H+ + Phosphatidylserine (didodecanoyl, n-C12:0) => CO2 + Phosphatidylethanolamine (didodecanoyl, n-C12:0) in the cytosol. Phosphatidylserine decarboxylase (n-C12:0) (EC 4.1.1.65), encoded by WP_033346432.1.
- H+ + Myristoyl-ACP (n-C14:0ACP) + Phosphate => Acyl carrier protein + Tetradecanoyl-phosphate (n-C14:0) in the cytosol. Acyl-(acyl carrier protein):phosphate acyltransferase (C14:0), encoded by WP_033343888.1 or (WP_033342287.1 and WP_033343888.1).
- Glycerol 3-phosphate + Tetradecanoyl-phosphate (n-C14:0) => 1-tetradecanoyl-sn-glycerol 3-phosphate + H+ + Phosphate in the cytosol. Acyl-phosphate:glycerol-3-phosphate acyltransferase (C14:0), no gene assigned.
- 1-tetradecanoyl-sn-glycerol 3-phosphate + Myristoyl-ACP (n-C14:0ACP) => Acyl carrier protein + 1,2-ditetradecanoyl-sn-glycerol 3-phosphate in the cytosol. 1-tetradecanoyl-sn-glycerol 3-phosphate O-acyltransferase (n-C14:0) (EC 2.3.1.51), encoded by WP_033338472.1.
- CTP + H+ + 1,2-ditetradecanoyl-sn-glycerol 3-phosphate => CDP-1,2-ditetradecanoylglycerol + Diphosphate in the cytosol. CDP-diacylglycerol synthetase (n-C14:0) (EC 2.7.7.41), encoded by WP_051799730.1.
- CDP-1,2-ditetradecanoylglycerol + L-Serine => CMP + H+ + Phosphatidylserine (ditetradecanoyl, n-C14:0) in the cytosol. Phosphatidylserine syntase (n-C14:0), encoded by WP_033346476.1.
- H+ + Phosphatidylserine (ditetradecanoyl, n-C14:0) => CO2 + Phosphatidylethanolamine (ditetradecanoyl, n-C14:0) in the cytosol. Phosphatidylserine decarboxylase (n-C14:0), encoded by WP_033346432.1.
- H+ + Phosphate + Cis-tetradec-7-enoyl-[acyl-carrier protein] (n-C14:1) => Acyl carrier protein + Tetradecanoyl-phosphate (n-C14:1) in the cytosol. Acyl-(acyl carrier protein):phosphate acyltransferase (C14:1), encoded by WP_033343888.1 or (WP_033342287.1 and WP_033343888.1).
- Glycerol 3-phosphate + Tetradecanoyl-phosphate (n-C14:1) => 1-tetradec-7-enoyl-sn-glycerol 3-phosphate + H+ + Phosphate in the cytosol. Acyl-phosphate:glycerol-3-phosphate acyltransferase (C14:1), no gene assigned.
- 1-tetradec-7-enoyl-sn-glycerol 3-phosphate + Cis-tetradec-7-enoyl-[acyl-carrier protein] (n-C14:1) => Acyl carrier protein + 1,2-ditetradec-7-enoyl-sn-glycerol 3-phosphate in the cytosol. 1-tetradec-7-enoyl-sn-glycerol 3-phosphate O-acyltransferase (n-C14:1) (EC 2.3.1.51), encoded by WP_033338472.1.
- H2O + 1,2-ditetradec-7-enoyl-sn-glycerol 3-phosphate => 1,2-Diacyl-sn-glycerol (ditetradec-7-enoyl, n-C14:1) + Phosphate in the cytosol. Phosphatidate phosphatase (n-C14:1), no gene assigned.
- 1,2-Diacyl-sn-glycerol (ditetradec-7-enoyl, n-C14:1) + ATP => ADP + H+ + 1,2-ditetradec-7-enoyl-sn-glycerol 3-phosphate in the cytosol. Diacylglycerol kinase (n-C14:1), encoded by WP_085066783.1.
- H+ + Palmitoyl-ACP (n-C16:0ACP) + Phosphate => Acyl carrier protein + Hexadecanoyl-phosphate (n-C16:0) in the cytosol. Acyl-(acyl carrier protein):phosphate acyltransferase (C16:0), encoded by WP_033343888.1 or (WP_033342287.1 and WP_033343888.1).
- Glycerol 3-phosphate + Hexadecanoyl-phosphate (n-C16:0) => 1-hexadecanoyl-sn-glycerol 3-phosphate + H+ + Phosphate in the cytosol. Acyl-phosphate:glycerol-3-phosphate acyltransferase (C16:0), no gene assigned.
- 1-hexadecanoyl-sn-glycerol 3-phosphate + Palmitoyl-ACP (n-C16:0ACP) => Acyl carrier protein + 1,2-dihexadecanoyl-sn-glycerol 3-phosphate in the cytosol. 1-hexadecanoyl-sn-glycerol 3-phosphate O-acyltransferase (n-C16:0) (EC 2.3.1.51), encoded by WP_033338472.1 or WP_051798346.1.
- CTP + H+ + 1,2-dihexadecanoyl-sn-glycerol 3-phosphate => CDP-1,2-dihexadecanoylglycerol + Diphosphate in the cytosol. CDP-diacylglycerol synthetase (n-C16:0) (EC 2.7.7.41), encoded by WP_051799730.1 or WP_085066973.1.
- CDP-1,2-dihexadecanoylglycerol + Myo-Inositol => CMP + H+ + Phosphatidyl 1D myo inositol in the cytosol. CDPPT160, encoded by WP_033341820.1.
- CDP-1,2-dihexadecanoylglycerol + Glycerol 3-phosphate => CMP + H+ + Phosphatidylglycerophosphate (dihexadecanoyl, n-C16:0) in the cytosol. Phosphatidylglycerol synthase (n-C16:0) (EC 2.7.8.5), encoded by WP_033337380.1 or WP_051799689.1.
- CDP-1,2-dihexadecanoylglycerol + L-Serine => CMP + H+ + Phosphatidylserine (dihexadecanoyl, n-C16:0) in the cytosol. Phosphatidylserine syntase (n-C16:0) (EC 2.7.8.8), encoded by WP_033346476.1.
- H+ + Phosphatidylserine (dihexadecanoyl, n-C16:0) => CO2 + Phosphatidylethanolamine (dihexadecanoyl, n-C16:0) in the cytosol. Phosphatidylserine decarboxylase (n-C16:0) (EC 4.1.1.65), encoded by WP_033346432.1.
- H2O + 1,2-dihexadecanoyl-sn-glycerol 3-phosphate => 1,2-Diacyl-sn-glycerol (dihexadecanoyl, n-C16:0) + Phosphate in the cytosol. Phosphatidate phosphatase (n-C16:0) (EC 3.1.3.4), encoded by WP_033337406.1.
- 1,2-Diacyl-sn-glycerol (dihexadecanoyl, n-C16:0) + ATP => ADP + H+ + 1,2-dihexadecanoyl-sn-glycerol 3-phosphate in the cytosol. Diacylglycerol kinase (n-C16:0) (EC 2.7.1.107), encoded by WP_033337440.1 or WP_085066783.1.
- H+ + Cis-hexadec-9-enoyl-[acyl-carrier protein] (n-C16:1) + Phosphate => Acyl carrier protein + Hexadecanoyl-phosphate (n-C16:1) in the cytosol. Acyl-(acyl carrier protein):phosphate acyltransferase (C16:1), encoded by WP_033343888.1 or (WP_033342287.1 and WP_033343888.1).
- Glycerol 3-phosphate + Hexadecanoyl-phosphate (n-C16:1) => 1-hexadec-9-enoyl-sn-glycerol 3-phosphate + H+ + Phosphate in the cytosol. Acyl-phosphate:glycerol-3-phosphate acyltransferase (C16:1), no gene assigned.
- 1-hexadec-9-enoyl-sn-glycerol 3-phosphate + Cis-hexadec-9-enoyl-[acyl-carrier protein] (n-C16:1) => Acyl carrier protein + 1,2-dihexadec-9-enoyl-sn-glycerol 3-phosphate in the cytosol. 1-hexadec-7-enoyl-sn-glycerol 3-phosphate O-acyltransferase (n-C16:1) (EC 2.3.1.51), encoded by WP_033338472.1.
- CTP + H+ + 1,2-dihexadec-9-enoyl-sn-glycerol 3-phosphate => CDP-1,2-dihexadec-9-enoylglycerol + Diphosphate in the cytosol. CDP-diacylglycerol synthetase (n-C16:1) (EC 2.7.7.41), encoded by WP_051799730.1.
- CDP-1,2-dihexadec-9-enoylglycerol + L-Serine => CMP + H+ + Phosphatidylserine (dihexadec-9-enoyl, n-C16:1) in the cytosol. Phosphatidylserine syntase (n-C16:1) (EC 2.7.8.8), encoded by WP_033346476.1.
- H+ + Phosphatidylserine (dihexadec-9-enoyl, n-C16:1) => CO2 + Phosphatidylethanolamine (dihexadec-9enoyl, n-C16:1) in the cytosol. Phosphatidylserine decarboxylase (n-C16:1) (EC 4.1.1.65), encoded by WP_033346432.1.
- H+ + Octadecanoyl-ACP (n-C18:0ACP) + Phosphate => Acyl carrier protein + Octadecanoyl-phosphate (n-C18:0) in the cytosol. Acyl-(acyl carrier protein):phosphate acyltransferase (C18:0), encoded by WP_033343888.1 or (WP_033342287.1 and WP_033343888.1).
- Glycerol 3-phosphate + Octadecanoyl-phosphate (n-C18:0) => 1-octadecanoyl-sn-glycerol 3-phosphate + H+ + Phosphate in the cytosol. Acyl-phosphate:glycerol-3-phosphate acyltransferase (C18:0), no gene assigned.
- 1-octadecanoyl-sn-glycerol 3-phosphate + Octadecanoyl-ACP (n-C18:0ACP) => Acyl carrier protein + 1,2-dioctadecanoyl-sn-glycerol 3-phosphate in the cytosol. 1-octadecanoyl-sn-glycerol 3-phosphate O-acyltransferase (n-C18:0) (EC 2.3.1.51), encoded by WP_033338472.1.
- CTP + H+ + 1,2-dioctadecanoyl-sn-glycerol 3-phosphate => CDP-1,2-dioctadecanoylglycerol + Diphosphate in the cytosol. CDP-diacylglycerol synthetase (n-C18:0) (EC 2.7.7.41), encoded by WP_051799730.1.
- CDP-1,2-dioctadecanoylglycerol + L-Serine => CMP + H+ + Phosphatidylserine (dioctadecanoyl, n-C18:0) in the cytosol. Phosphatidylserine syntase (n-C18:0) (EC 2.7.8.8), encoded by WP_033346476.1.
- H+ + Phosphatidylserine (dioctadecanoyl, n-C18:0) => CO2 + Phosphatidylethanolamine (dioctadecanoyl, n-C18:0) in the cytosol. Phosphatidylserine decarboxylase (n-C18:0) (EC 4.1.1.65), encoded by WP_033346432.1.
- H+ + Cis-octadec-11-enoyl-[acyl-carrier protein] (n-C18:1) + Phosphate => Acyl carrier protein + Octadecanoyl-phosphate (n-C18:1) in the cytosol. Acyl-(acyl carrier protein):phosphate acyltransferase (C18:1), encoded by WP_033343888.1 or (WP_033342287.1 and WP_033343888.1).
- Glycerol 3-phosphate + Octadecanoyl-phosphate (n-C18:1) => 1-octadec-11-enoyl-sn-glycerol 3-phosphate + H+ + Phosphate in the cytosol. Acyl-phosphate:glycerol-3-phosphate acyltransferase (C18:1), no gene assigned.
- 1-octadec-11-enoyl-sn-glycerol 3-phosphate + Cis-octadec-11-enoyl-[acyl-carrier protein] (n-C18:1) => Acyl carrier protein + 1,2-dioctadec-11-enoyl-sn-glycerol 3-phosphate in the cytosol. 1-octadec-7-enoyl-sn-glycerol 3-phosphate O-acyltransferase (n-C18:1) (EC 2.3.1.51), encoded by WP_033338472.1.
- CTP + H+ + 1,2-dioctadec-11-enoyl-sn-glycerol 3-phosphate => CDP-1,2-dioctadec-11-enoylglycerol + Diphosphate in the cytosol. CDP-diacylglycerol synthetase (n-C18:1) (EC 2.7.7.41), encoded by WP_051799730.1.
- CDP-1,2-dioctadec-11-enoylglycerol + L-Serine => CMP + H+ + Phosphatidylserine (dioctadec-11-enoyl, n-C18:1) in the cytosol. Phosphatidylserine syntase (n-C18:1) (EC 2.7.8.8), encoded by WP_033346476.1.
- H+ + Phosphatidylserine (dioctadec-11-enoyl, n-C18:1) => CO2 + Phosphatidylethanolamine (dioctadec-11-enoyl, n-C18:1) in the cytosol. Phosphatidylserine decarboxylase (n-C18:1) (EC 4.1.1.65), encoded by WP_033346432.1.
- Acetol + H+ + Nicotinamide adenine dinucleotide - reduced => (R)-Propane-1,2-diol + Nicotinamide adenine dinucleotide in the cytosol. Aldose reductase (acetol), no gene assigned.
- 1,2-Diacyl-sn-glycerol (didodecanoyl, n-C12:0) + ATP => ADP + H+ + 1,2-didodecanoyl-sn-glycerol 3-phosphate in the cytosol. Diacylglycerol kinase (n-C12:0), encoded by WP_085066783.1.
- 1,2-Diacyl-sn-glycerol (ditetradecanoyl, n-C14:0) + ATP => ADP + H+ + 1,2-ditetradecanoyl-sn-glycerol 3-phosphate in the cytosol. Diacylglycerol kinase (n-C14:0), encoded by WP_085066783.1.
- 1,2-Diacyl-sn-glycerol (dioctadecanoyl, n-C18:0) + ATP => ADP + H+ + 1,2-dioctadecanoyl-sn-glycerol 3-phosphate in the cytosol. Diacylglycerol kinase (n-C18:0), encoded by WP_085066783.1.
- 1,2-Diacyl-sn-glycerol (dioctadec-11-enoyl, n-C18:1) + ATP => ADP + H+ + 1,2-dioctadec-11-enoyl-sn-glycerol 3-phosphate in the cytosol. Diacylglycerol kinase (n-C18:1), encoded by WP_085066783.1.
- Glycerophosphoglycerol + H2O => Glycerol + Glycerol 3-phosphate + H+ in the cytosol. Glycerophosphodiester phosphodiesterase (Glycerophosphoglycerol) (EC 3.1.4.46), encoded by WP_033340551.1 or WP_033344759.1 or WP_085066134.1.
- Glycerol 3-phosphate + Nicotinamide adenine dinucleotide <=> Dihydroxyacetone phosphate + H+ + Nicotinamide adenine dinucleotide - reduced in the cytosol. Glycerol-3-phosphate dehydrogenase (NAD) (EC 1.1.1.94), encoded by WP_033342645.1 or WP_033343910.1 or WP_033344768.1.
- 2-Acyl-sn-glycero-3-phosphoethanolamine (n-C12:0) + H2O => Dodecanoate (n-C12:0) + Sn-Glycero-3-phosphoethanolamine + H+ in the cytosol. Lysophospholipase L2 (2-acylglycerophosphoethanolamine, n-C12:0), no gene assigned.
- 2-Acyl-sn-glycero-3-phosphoethanolamine (n-C12:0) + ATP + Dodecanoate (n-C12:0) => AMP + Phosphatidylethanolamine (didodecanoyl, n-C12:0) + Diphosphate in the cytosol. 2-acyl-glycerophospho-ethanolamine acyltransferase (n-C12:0), encoded by WP_085066942.1.
- 2-Acyl-sn-glycero-3-phosphoglycerol (n-C12:0) + ATP + Dodecanoate (n-C12:0) => AMP + Phosphatidylglycerol (didodecanoyl, n-C12:0) + Diphosphate in the cytosol. 2-acyl-glycerophospho-glycerol acyltransferase (n-C12:0), encoded by WP_085066942.1.
- Sn-Glycero-3-phosphoethanolamine + H2O => Ethanolamine + Glycerol 3-phosphate + H+ in the cytosol. Glycerophosphodiester phosphodiesterase (Glycerophosphoethanolamine) (EC 3.1.4.46), encoded by WP_033338326.1 or WP_033340551.1 or WP_033342911.1 or WP_033344759.1 or WP_085066134.1.
- 2-Acyl-sn-glycero-3-phosphoethanolamine (n-C14:0) + H2O => Sn-Glycero-3-phosphoethanolamine + H+ + Tetradecanoate (n-C14:0) in the cytosol. Lysophospholipase L2 (2-acylglycerophosphoethanolamine, n-C14:0), no gene assigned.
- 2-Acyl-sn-glycero-3-phosphoethanolamine (n-C14:0) + ATP + Tetradecanoate (n-C14:0) => AMP + Phosphatidylethanolamine (ditetradecanoyl, n-C14:0) + Diphosphate in the cytosol. 2-acyl-glycerophospho-ethanolamine acyltransferase (n-C14:0), encoded by WP_085066942.1.
- 2-Acyl-sn-glycero-3-phosphoglycerol (n-C14:0) + ATP + Tetradecanoate (n-C14:0) => AMP + Phosphatidylglycerol (ditetradecanoyl, n-C14:0) + Diphosphate in the cytosol. 2-acyl-glycerophospho-glycerol acyltransferase (n-C14:0), encoded by WP_085066942.1.
- 2-Acyl-sn-glycero-3-phosphoethanolamine (n-C16:0) + H2O => Sn-Glycero-3-phosphoethanolamine + H+ + Hexadecanoate (n-C16:0) in the cytosol. Lysophospholipase L2 (2-acylglycerophosphoethanolamine, n-C16:0) (EC 3.1.1.5), encoded by WP_033343146.1.
- 2-Acyl-sn-glycero-3-phosphoethanolamine (n-C16:0) + ATP + Hexadecanoate (n-C16:0) => AMP + Phosphatidylethanolamine (dihexadecanoyl, n-C16:0) + Diphosphate in the cytosol. 2-acyl-glycerophospho-ethanolamine acyltransferase (n-C16:0) (EC 2.3.1.40), encoded by WP_085066942.1.
- 2-Acyl-sn-glycero-3-phosphoglycerol (n-C16:0) + ATP + Hexadecanoate (n-C16:0) => AMP + Phosphatidylglycerol (dihexadecanoyl, n-C16:0) + Diphosphate in the cytosol. 2-acyl-glycerophospho-glycerol acyltransferase (n-C16:0), encoded by WP_085066942.1.
- 2-Acyl-sn-glycero-3-phosphoethanolamine (n-C18:0) + H2O => Sn-Glycero-3-phosphoethanolamine + H+ + Octadecanoate (n-C18:0) in the cytosol. Lysophospholipase L2 (2-acylglycerophosphoethanolamine, n-C18:0) (EC 3.1.1.5), encoded by WP_033343146.1.
- 2-Acyl-sn-glycero-3-phosphoethanolamine (n-C18:0) + ATP + Octadecanoate (n-C18:0) => AMP + Phosphatidylethanolamine (dioctadecanoyl, n-C18:0) + Diphosphate in the cytosol. 2-acyl-glycerophospho-ethanolamine acyltransferase (n-C18:0) (EC 2.3.1.40), encoded by WP_085066942.1.
- 2-Acyl-sn-glycero-3-phosphoglycerol (n-C18:0) + ATP + Octadecanoate (n-C18:0) => AMP + Phosphatidylglycerol (dioctadecanoyl, n-C18:0) + Diphosphate in the cytosol. 2-acyl-glycerophospho-glycerol acyltransferase (n-C18:0), encoded by WP_085066942.1.
- H2O + 1,2-didodecanoyl-sn-glycerol 3-phosphate => 1,2-Diacyl-sn-glycerol (didodecanoyl, n-C12:0) + Phosphate in the periplasm. Phosphatidate phosphatase (periplasmic, n-C12:0), no gene assigned.
- H2O + 1,2-ditetradecanoyl-sn-glycerol 3-phosphate => 1,2-Diacyl-sn-glycerol (ditetradecanoyl, n-C14:0) + Phosphate in the periplasm. Phosphatidate phosphatase (periplasmic, n-C14:0), no gene assigned.
- H2O + 1,2-dioctadecanoyl-sn-glycerol 3-phosphate => 1,2-Diacyl-sn-glycerol (dioctadecanoyl, n-C18:0) + Phosphate in the periplasm. Phosphatidate phosphatase (periplasmic, n-C18:0), no gene assigned.
- H2O + 1,2-dioctadec-11-enoyl-sn-glycerol 3-phosphate => 1,2-Diacyl-sn-glycerol (dioctadec-11-enoyl, n-C18:1) + Phosphate in the periplasm. Phosphatidate phosphatase (periplasmic, n-C18:1), no gene assigned.
- H2O + Phosphatidylglycerophosphate (dihexadecanoyl, n-C16:0) => Phosphatidylglycerol (dihexadecanoyl, n-C16:0) + Phosphate in the periplasm. Phosphatidylglycerol phosphate phosphatase (periplasm, n-C16:0) (EC 3.1.3.27), no gene assigned.
- H2O + Phosphatidylglycerol (dihexadecanoyl, n-C16:0) => 2-Acyl-sn-glycero-3-phosphoglycerol (n-C16:0) + H+ + Hexadecanoate (n-C16:0) in the periplasm. Phospholipase A1 (phosphatidylglycerol, n-C16:0) (periplasm), no gene assigned.
- H2O + Phosphatidylglycerol (dihexadecanoyl, n-C16:0) => 1-Acyl-sn-glycero-3-phosphoglycerol (n-C16:0) + H+ + Hexadecanoate (n-C16:0) in the periplasm. Phospholipase A2 (phosphatidylglycerol, n-C16:0) (periplasm), no gene assigned.
- 1-Acyl-sn-glycero-3-phosphoglycerol (n-C16:0) + H2O => Glycerophosphoglycerol + H+ + Hexadecanoate (n-C16:0) in the periplasm. Lysophospholipase L1 (2-acylglycerophosphoglycerol, n-C16:0) (periplasm), no gene assigned.
- H2O + Phosphatidylethanolamine (didodecanoyl, n-C12:0) => 2-Acyl-sn-glycero-3-phosphoethanolamine (n-C12:0) + Dodecanoate (n-C12:0) + H+ in the periplasm. Phospholipase A1 (phosphatidylethanolamine, n-C12:0) (periplasm), no gene assigned.
- H2O + Phosphatidylethanolamine (ditetradecanoyl, n-C14:0) => 2-Acyl-sn-glycero-3-phosphoethanolamine (n-C14:0) + H+ + Tetradecanoate (n-C14:0) in the periplasm. Phospholipase A1 (phosphatidylethanolamine, n-C14:0) (periplasm), no gene assigned.
- H2O + Phosphatidylethanolamine (ditetradec-7-enoyl, n-C14:1) => 2-Acyl-sn-glycero-3-phosphoethanolamine (n-C14:1) + H+ + Tetradecenoate (n-C14:1) in the periplasm. Phospholipase A1 (phosphatidylethanolamine, n-C14:1) (periplasm), no gene assigned.
- H2O + Phosphatidylethanolamine (dihexadecanoyl, n-C16:0) => 2-Acyl-sn-glycero-3-phosphoethanolamine (n-C16:0) + H+ + Hexadecanoate (n-C16:0) in the periplasm. Phospholipase A1 (phosphatidylethanolamine, n-C16:0) (periplasm) (EC 3.1.1.32), no gene assigned.
- H2O + Phosphatidylethanolamine (dioctadecanoyl, n-C18:0) => 2-Acyl-sn-glycero-3-phosphoethanolamine (n-C18:0) + H+ + Octadecanoate (n-C18:0) in the periplasm. Phospholipase A1 (phosphatidylethanolamine, n-C18:0) (periplasm) (EC 3.1.1.32), no gene assigned.
- H2O + Phosphatidylglycerol (didodecanoyl, n-C12:0) => 2-Acyl-sn-glycero-3-phosphoglycerol (n-C12:0) + Dodecanoate (n-C12:0) + H+ in the periplasm. Phospholipase A1 (phosphatidylglycerol, n-C12:0) (periplasm), no gene assigned.
- H2O + Phosphatidylglycerol (ditetradecanoyl, n-C14:0) => 2-Acyl-sn-glycero-3-phosphoglycerol (n-C14:0) + H+ + Tetradecanoate (n-C14:0) in the periplasm. Phospholipase A1 (phosphatidylglycerol, n-C14:0) (periplasm), no gene assigned.
- H2O + Phosphatidylglycerol (ditetradec-7-enoyl, n-C14:1) => 2-Acyl-sn-glycero-3-phosphoglycerol (n-C14:1) + H+ + Tetradecenoate (n-C14:1) in the periplasm. Phospholipase A1 (phosphatidylglycerol, n-C14:1) (periplasm), no gene assigned.
- H2O + Phosphatidylglycerol (dioctadecanoyl, n-C18:0) => 2-Acyl-sn-glycero-3-phosphoglycerol (n-C18:0) + H+ + Octadecanoate (n-C18:0) in the periplasm. Phospholipase A1 (phosphatidylglycerol, n-C18:0) (periplasm), no gene assigned.
- H2O + Phosphatidylglycerol (dioctadec-11-enoyl, n-C18:1) => 2-Acyl-sn-glycero-3-phosphoglycerol (n-C18:1) + H+ + Octadecenoate (n-C18:1) in the periplasm. Phospholipase A1 (phosphatidylglycerol, n-C18:1) (periplasm), no gene assigned.
- H2O + 1,2-ditetradec-7-enoyl-sn-glycerol 3-phosphate => 1-tetradec-7-enoyl-sn-glycerol 3-phosphate + H+ + Tetradecenoate (n-C14:1) in the periplasm. Phospholipase A2 (phosphatidate, n-C14:1) (periplasm) (EC 3.1.1.4), no gene assigned.
- 1-tetradec-7-enoyl-sn-glycerol 3-phosphate + H2O => Glycerol 3-phosphate + H+ + Tetradecenoate (n-C14:1) in the periplasm. Lysophospholipase L1 (2-acylglycerophosphotidate, n-C14:1) (periplasm) (EC 3.1.1.5), no gene assigned.
- H2O + Phosphatidylethanolamine (dihexadec-9enoyl, n-C16:1) => 1-Acyl-sn-glycero-3-phosphoethanolamine (n-C16:1) + H+ + Hexadecenoate (n-C16:1) in the periplasm. Phospholipase A2 (phosphatidylethanolamine, n-C16:1) (periplasm), no gene assigned.
- 1-Acyl-sn-glycero-3-phosphoethanolamine (n-C16:1) + H2O => Sn-Glycero-3-phosphoethanolamine + H+ + Hexadecenoate (n-C16:1) in the periplasm. Lysophospholipase L1 (2-acylglycerophosphoethanolamine, n-C16:1) (periplasm), no gene assigned.
- H2O + Phosphatidylethanolamine (dioctadec-11-enoyl, n-C18:1) => 1-Acyl-sn-glycero-3-phosphoethanolamine (n-C18:1) + H+ + Octadecenoate (n-C18:1) in the periplasm. Phospholipase A2 (phosphatidylethanolamine, n-C18:1) (periplasm), no gene assigned.
- 1-Acyl-sn-glycero-3-phosphoethanolamine (n-C18:1) + H2O => Sn-Glycero-3-phosphoethanolamine + H+ + Octadecenoate (n-C18:1) in the periplasm. Lysophospholipase L1 (2-acylglycerophosphoethanolamine, n-C18:1) (periplasm), no gene assigned.

Genes: WP_085066942.1, WP_033343888.1, WP_033342287.1, WP_033338472.1, WP_051798346.1, WP_033341820.1, WP_085066783.1, WP_033337440.1, WP_051799730.1, WP_085066973.1, WP_033342645.1, WP_033343910.1, WP_033344768.1, WP_033338326.1, WP_033340551.1, WP_033342911.1, WP_033344759.1, WP_085066134.1, WP_033343146.1, WP_033337406.1, WP_033337380.1, WP_051799689.1, WP_033346432.1, WP_033346476.1